One subsystem of 1944635.3 (emmamglass/ProbioticsAndWomensHealth), a genome-scale metabolic model of Sutterella seckii: 13 reactions and 11 genes.
The model file names no subsystems; reactions are grouped by the subsystem or pathway that their identifiers have in BiGG, VMH, KEGG or MetaCyc, so a group may be only a fragment of its pathway.
Identifiers like sutk:FG381_05470 are KEGG genes, often of other species, which seem to stand in for this genome's matching genes.

- H2O + GTP -> 8-amino-2,12,12-trihydroxy-4,4a,5a,6,9,10,11,11a,12,12a-decahydro-[1,3,2]dioxaphosphinino[4',5':5,6]pyrano[3,2-g]pteridine 2-oxide + PPi + H+ in the cytosol. Molybdenum Cofactor Biosynthesis Protein 1 (EC 4.1.99.18), encoded by sutk:FG381_05470.
- H2O + GTP -> Formamidopyrimidine nucleoside triphosphate + H+ in the cytosol. Gtp 8,9-Hydrolase (EC 3.5.4.16), encoded by sutk:FG381_08300 or ruj:E5Z56_03445.
- H2O + Formamidopyrimidine nucleoside triphosphate <-> 2,5-Diaminopyrimidine nucleoside triphosphate + Formate + H+ in the cytosol. Formamidopyrimidine Nucleoside Triphosphate Amidohydrolase (EC 3.5.4.16), encoded by sutk:FG381_08300 or ruj:E5Z56_03445.
- 2,5-Diaminopyrimidine nucleoside triphosphate <-> 2,5-Diamino-6-(5'-triphosphoryl-3',4'-trihydroxy-2'-oxopentyl)- amino-4-oxopyrimidine in the cytosol. 2,5-Diaminopyrimidine Nucleoside Triphosphate Mutase (EC 3.5.4.16), encoded by sutk:FG381_08300 or ruj:E5Z56_03445.
- 2,5-Diamino-6-(5'-triphosphoryl-3',4'-trihydroxy-2'-oxopentyl)- amino-4-oxopyrimidine -> 7,8-Dihydroneopterin 3'-triphosphate + H2O in the cytosol. 2-Amino-4-Hydroxy-6-(Erythro-1,2,3-Trihydroxypropyl) Dihydropteridine Triphosphate Hydrolase (EC 3.5.4.16), encoded by sutk:FG381_08300 or ruj:E5Z56_03445.
- 3 H2O + 7,8-Dihydroneopterin 3'-triphosphate -> 3 Phosphate + 2 H+ + Dihydroneopterin in the cytosol. 2-Amino-4-Hydroxy-6-(Erythro-1,2,3-Trihydroxypropyl) Dihydropteridine Triphosphate Phosphohydrolase (Alkaline Optimum) (EC 3.1.3.1), encoded by llm:llmg_1854 or sutk:FG381_12495.
- Dihydroneopterin <-> Glycolaldehyde + 6-hydroxymethyl dihydropterin in the cytosol. Dihydroneopterin Aldolase (EC 4.1.2.25), encoded by sutk:FG381_07625.
- 6-hydroxymethyl dihydropterin + ATP <-> 2-Amino-4-hydroxy-6-hydroxymethyl-7-8-dihydropteridinediphosphate + AMP + 2 H+ in the cytosol. 2-amino-4-hydroxy-6-hydroxymethyldihydropteridine diphosphokinase (EC 2.7.6.3), encoded by sutk:FG381_09425.
- ABEE + 2-Amino-4-hydroxy-6-hydroxymethyl-7-8-dihydropteridinediphosphate -> PPi + Dihydropteroate in the cytosol. (2-amino-4-hydroxy-7,8-dihydropteridin-6-yl)methyl-diphosphate:4-aminobenzoate 2-amino-4-hydroxydihydropteridine-6-methenyltransferase (EC 2.5.1.15), encoded by sutk:FG381_06275.
- Dihydropteroate + ATP + L-Glutamate -> Dihydrofolate + ADP + Phosphate + H+ in the cytosol. 7,8-dihydrofolate synthetase (EC 6.3.2.12, 6.3.2.17), encoded by sutk:FG381_10720.
- ABEE + 6-hydroxymethyl dihydropterin <-> H2O + Dihydropteroate in the cytosol. 2-Amino-4-hydroxy-6-hydroxymethyl-7,8-dihydropteridine:4- (EC 2.5.1.15), encoded by sutk:FG381_06275.
- H2O + 7,8-Dihydroneopterin 3'-triphosphate -> Dihydroneopterin phosphate + PPi + H+ in the cytosol. Dihydroneopterin triphosphate pyrophosphatase (EC 3.6.1.-, 3.6.1.67), encoded by mmk:MU9_2014.
- 2-amino-4-oxo-4,7-dihydro-3H-pyrrolo[2,3-d]pyrimidine-5-carboxylate + ATP + NH3 -> 7-Cyano-7-deazaguanine + H2O + ADP + Phosphate + H+ in the cytosol. 7-carboxy-7-carbaguanine:ammonia ligase (ADP-forming) (EC 6.3.4.20), encoded by sutk:FG381_08700.

Subsystem: Folate biosynthesis